Anaplerotic Reactions in Pseudomonas guangdongensis CCTCC 2012022
Subsystem of EMBL GEMs Pseudomonas guangdongensis CCTCC 2012022, a genome-scale metabolic model of Pseudomonas guangdongensis CCTCC 2012022. It holds 6 reactions and 6 genes.
The model file names no subsystems; reactions are grouped by the subsystem or pathway that their identifiers have in BiGG, VMH, KEGG or MetaCyc, so a group may be only a fragment of its pathway.

1. Isocitrate lyase (ICL), EC 4.1.3.1
   Isocitrate => Glyoxylate + Succinate  (cytosol)
   Genes: WP_090215901.1

2. Malate synthase (MALS), EC 2.3.3.9
   Acetyl-CoA + Glyoxylate + H2O => Coenzyme A + H+ + L-Malate  (cytosol)
   Genes: WP_090211891.1

3. Malic enzyme (NAD) (ME1), EC 1.1.1.39
   L-Malate + Nicotinamide adenine dinucleotide => CO2 + Nicotinamide adenine dinucleotide - reduced + Pyruvate  (cytosol)
   Genes: WP_090213442.1

4. Inorganic diphosphatase (PPA), EC 3.6.1.1
   H2O + Diphosphate => H+ + 2 Phosphate  (cytosol)
   Genes: WP_090213148.1

5. Phosphoenolpyruvate carboxylase (PPC), EC 4.1.1.31
   CO2 + H2O + Phosphoenolpyruvate => H+ + Oxaloacetate + Phosphate  (cytosol)
   Genes: WP_090214471.1

6. Phosphoenolpyruvate carboxykinase (PPCK), EC 4.1.1.49
   ATP + Oxaloacetate => ADP + CO2 + Phosphoenolpyruvate  (cytosol)
   Genes: WP_090211945.1

Genes: WP_090215901.1, WP_090211891.1, WP_090213442.1, WP_090213148.1, WP_090214471.1, WP_090211945.1